Pathway: Porphyrin metabolism - Argopecten irradians (bay scallop)
KEGG pathway airr00860
Organism: Argopecten irradians (bay scallop) (Eukaryotes > Animals > other Protostomes > Mollusks)
The steps and any description are KEGG's general ones. This genome's genes are matched to them by orthology.
Class: Metabolism > Metabolism of cofactors and vitamins

Heme biosynthesis, animals and fungi, glycine => heme (module M00868, complete in this genome)
(1) Glycine => 5-Aminolevulinate. Succinyl-CoA + Glycine <=> 5-Aminolevulinate + CoA + CO2 (R00830, EC 2.3.1.37). Catalysed by 5-aminolevulinate synthase: 138304825.
(2) 5-Aminolevulinate => Porphobilinogen. 2 5-Aminolevulinate <=> Porphobilinogen + 2 H2O (R00036, EC 4.2.1.24). Catalysed by porphobilinogen synthase: 138321124.
(3) Porphobilinogen => Hydroxymethylbilane. 4 Porphobilinogen + H2O <=> Hydroxymethylbilane + 4 Ammonia (R00084, EC 2.5.1.61). Catalysed by hydroxymethylbilane synthase: 138319020.
(4) Hydroxymethylbilane => Uroporphyrinogen III. Hydroxymethylbilane <=> Uroporphyrinogen III + H2O (R03165, EC 4.2.1.75). Catalysed by uroporphyrinogen-III synthase: 138334808.
(5) Uroporphyrinogen III => Coproporphyrinogen III. Uroporphyrinogen III <=> Coproporphyrinogen III + 4 CO2 (R03197, EC 4.1.1.37). Catalysed by uroporphyrinogen decarboxylase: 138325172.
(6) Coproporphyrinogen III => Protoporphyrinogen IX. Coproporphyrinogen III + Oxygen <=> Protoporphyrinogen IX + 2 CO2 + 2 H2O (R03220, EC 1.3.3.3). Catalysed by coproporphyrinogen III oxidase: 138329904.
(7) Protoporphyrinogen IX => Protoporphyrin. Protoporphyrinogen IX + 3 Oxygen <=> Protoporphyrin + 3 Hydrogen peroxide (R03222, EC 1.3.3.4). Catalysed by protoporphyrinogen/coproporphyrinogen III oxidase: 138307350.
(8) Protoporphyrin => Heme. Protoporphyrin + Fe2+ <=> Heme + 2 H+ (R00310, EC 4.98.1.1). Catalysed by protoporphyrin/coproporphyrin ferrochelatase: 138305894.

Heme biosynthesis, bacteria, glutamyl-tRNA => coproporphyrin III => heme (module M00926, partly present)
(1) L-Glutamyl-tRNA(Glu) => (S)-4-Amino-5-oxopentanoate. Reaction R04109. No gene is listed for this step.
(2) (S)-4-Amino-5-oxopentanoate => 5-Aminolevulinate. Reaction R02272. No gene is listed for this step.
(3) 5-Aminolevulinate => Porphobilinogen. Reaction R00036 (138321124), as in step 2 of module M00868.
(4) Porphobilinogen => Hydroxymethylbilane. Reaction R00084 (138319020), as in step 3 of module M00868.
(5) Hydroxymethylbilane => Uroporphyrinogen III. Reaction R03165 (138334808), as in step 4 of module M00868.
(6) Uroporphyrinogen III => Coproporphyrinogen III. Reaction R03197 (138325172), as in step 5 of module M00868.
(7) Coproporphyrinogen III => Coproporphyrin III. Coproporphyrinogen III + 3 Oxygen <=> Coproporphyrin III + 3 Hydrogen peroxide (R04178, EC 1.3.3.15). Catalysed by protoporphyrinogen/coproporphyrinogen III oxidase: 138307350.
(8) Coproporphyrin III => Fe-coproporphyrin III. Fe-coproporphyrin III + 2 H+ <=> Coproporphyrin III + Fe2+ (R11329, EC 4.99.1.9). Catalysed by protoporphyrin/coproporphyrin ferrochelatase: 138305894.
(9) Fe-coproporphyrin III => Heme. Reaction R11522. No gene is listed for this step.

Further reactions
  L-Glutamate => L-Glutamyl-tRNA(Glu). tRNA(Glu) + L-Glutamate + ATP <=> L-Glutamyl-tRNA(Glu) + Diphosphate + AMP (R05578, EC 6.1.1.17). Catalysed by glutamyl-tRNA synthetase: 138306897; bifunctional glutamyl/prolyl-tRNA synthetase: 138319675.
  Cob(II)yrinate a,c diamide => Adenosyl cobyrinate a,c diamide. 2 ATP + 2 Cob(II)yrinate a,c diamide + [Reduced NADPH---hemoprotein reductase] <=> 2 Triphosphate + 2 Adenosyl cobyrinate a,c diamide + [Oxidized NADPH---hemoprotein reductase] (R12184, EC 2.5.1.17). Catalysed by cob(I)alamin adenosyltransferase: 138327259, 138331823.
  Cob(I)yrinate a,c diamide => Adenosyl cobyrinate a,c diamide. Cob(I)yrinate a,c diamide + ATP <=> Adenosyl cobyrinate a,c diamide + Triphosphate (R05220, EC 2.5.1.17). Catalysed by cob(I)alamin adenosyltransferase: 138327259, 138331823.
  Uroporphyrinogen I => Coproporphyrinogen I. Uroporphyrinogen I <=> Coproporphyrinogen I + 4 CO2 (R04972, EC 4.1.1.37). Catalysed by uroporphyrinogen decarboxylase: 138325172.
  Chlorophyll a => Chlorophyllide. Chlorophyll a + H2O <=> Chlorophyllide + Phytol (R05618, EC 3.1.1.14). Catalysed by chlorophyllase: 138314926.
  Chlorophyll b => Chlorophyllide b. Chlorophyll b + H2O <=> Chlorophyllide b + Phytol (R09068, EC 3.1.1.14). Catalysed by chlorophyllase: 138314926.
  Fe2+ => Fe3+. Oxygen + 4 Fe2+ + 4 H+ <=> 4 Fe3+ + 2 H2O (R00078, EC 1.16.3.1). Catalysed by ferritin heavy chain: 138306141, 138306151, 138306158, 138311610, 138329728, 138334791, 138334792; ceruloplasmin: 138334962; hephaestin: 138335118; frataxin: 138332977.
  Biliverdin => Bilirubin. Bilirubin + NAD+ <=> Biliverdin + NADH + H+ (R02391, EC 1.3.1.24). Catalysed by biliverdin reductase: 138313914, 138334241.
  Bilirubin => Bilirubin beta-diglucuronide. 2 UDP-glucuronate + Bilirubin <=> 2 UDP + Bilirubin beta-diglucuronide (R02389, EC 2.4.1.17). Catalysed by glucuronosyltransferase: 138306297, 138310186, 138319731, 138322138, 138326830.
  Bilirubin beta-diglucuronide => D-Urobilinogen. Bilirubin beta-diglucuronide + 2 H2O + 3 Reduced acceptor <=> D-Urobilinogen + 2 D-Glucuronate + 3 Acceptor (R04979, EC 3.2.1.31). Catalysed by beta-glucuronidase: 138331461, 138331463.
  Biliverdin => Bilirubin. Bilirubin + NADP+ <=> Biliverdin + NADPH + H+ (R02393, EC 1.3.1.24). Catalysed by biliverdin reductase: 138313914, 138334241.
  Heme => Cytochrome c. Cytochrome c <=> Apocytochrome c + Heme (R02480, EC 4.4.1.17). Catalysed by cytochrome c heme-lyase: 138325928.
  Heme => Heme O. Heme + H2O + trans,trans-Farnesyl diphosphate <=> Heme O + Diphosphate (R07411, EC 2.5.1.141). Catalysed by heme o synthase: 138323990.
  Heme O => Heme A. Heme O + H2O + 2 Acceptor <=> Heme A + 2 Reduced acceptor (R07412, EC 1.17.99.9). Catalysed by heme a synthase: 138334798.
  Cob(I)alamin => Cobamide coenzyme. ATP + Cob(I)alamin <=> Triphosphate + Cobamide coenzyme (R01492, EC 2.5.1.17). Catalysed by cob(I)alamin adenosyltransferase: 138327259, 138331823.
  Cobinamide => Adenosyl cobinamide. ATP + Cobinamide <=> Triphosphate + Adenosyl cobinamide (R07268, EC 2.5.1.17). Catalysed by cob(I)alamin adenosyltransferase: 138327259, 138331823.

Modules complete in this genome
  Heme biosynthesis, animals and fungi, glycine => heme (M00868)
